# Protein modification > targeting peptide maturation > endomembrane system

Organism: Cardamine hirsuta
Source: MapMan bin assignment (PLAZA 5.0)

Protein modification > targeting peptide maturation > endomembrane system > SPC endoplasmic signal peptidase complex (11):
- CARHR042730
- CARHR090810
- CARHR134880
- CARHR113610
- CARHR079570
- CARHR246620
- CARHR253320
- CARHR134890
- CARHR089330
- CARHR253310
- CARHR186040

Protein modification > targeting peptide maturation > endomembrane system > site-1 protease (S1P) (1):
CARHR193250

Protein modification > targeting peptide maturation > endomembrane system > site-2 protease (S2P) (1):
CARHR227130

Protein modification > targeting peptide maturation > endomembrane system > signal peptidase (SPP) (6):
- CARHR241460
- CARHR000700
- CARHR005350
- CARHR145460
- CARHR047650
- CARHR138150

Protein modification > targeting peptide maturation > endomembrane system > gamma secretase complex (5):
CARHR123130, CARHR204090, CARHR008620, CARHR125090, CARHR162460

Identifier: 18.11.1
Parent bin: Protein modification > targeting peptide maturation
Child terms with annotated genes: Protein modification > targeting peptide maturation > endomembrane system > SPC endoplasmic signal peptidase complex (11); Protein modification > targeting peptide maturation > endomembrane system > site-1 protease (S1P) (1); Protein modification > targeting peptide maturation > endomembrane system > site-2 protease (S2P) (1); Protein modification > targeting peptide maturation > endomembrane system > signal peptidase (SPP) (6); Protein modification > targeting peptide maturation > endomembrane system > gamma secretase complex (5)
